A KEGG organism pathway
Organism: Luteibacter pinisoli (Prokaryotes > Bacteria > other Gammaproteobacteria > Luteibacter)
The steps and any description are KEGG's general ones. This genome's genes are matched to them by orthology.

Genes
nth (FIV34_07650): endonuclease III [K10773; EC 3.2.2.-, 4.2.99.18]
FIV34_02020: uracil-DNA glycosylase [K03648; EC 3.2.2.27]
mutY (FIV34_15880): A/G-specific adenine glycosylase [K03575; EC 3.2.2.31]
FIV34_06305: DNA-3-methyladenine glycosylase [K03652; EC 3.2.2.21]
mutM (FIV34_01865): bifunctional DNA-formamidopyrimidine glycosylase/DNA-(apurinic or apyrimidinic site) lyase [K10563; EC 3.2.2.23, 4.2.99.18]
FIV34_00520: DNA-3-methyladenine glycosylase 2 family protein [K01247; EC 3.2.2.21]
FIV34_18595: DNA-3-methyladenine glycosylase I [K01246; EC 3.2.2.20]
FIV34_19580: DNA-3-methyladenine glycosylase I [K01246; EC 3.2.2.20]
FIV34_10270: DNA-3-methyladenine glycosylase I [K01246; EC 3.2.2.20]
FIV34_08080: mismatch-specific DNA-glycosylase [K03649; EC 3.2.2.28]
FIV34_00440: G/U mismatch-specific DNA glycosylase [K03649; EC 3.2.2.28]
FIV34_18115: UdgX family uracil-DNA binding protein [K21929; EC 3.2.2.27]
xth (FIV34_20655): exodeoxyribonuclease III [K01142; EC 3.1.11.2]
xth (FIV34_10710): exodeoxyribonuclease III [K01142; EC 3.1.11.2]
xth (FIV34_19725): exodeoxyribonuclease III [K01142; EC 3.1.11.2]
polA (FIV34_02725): DNA polymerase I [K02335; EC 2.7.7.7]
recJ (FIV34_07215): single-stranded-DNA-specific exonuclease RecJ [K07462; EC 3.1.-.-]
ligA (FIV34_12450): NAD-dependent DNA ligase LigA [K01972; EC 6.5.1.2]

The pathway described above: Base excision repair - Luteibacter pinisoli
KEGG pathway lpy03410
Class: Genetic Information Processing > Replication and repair
